Pathway: Pantothenate and CoA biosynthesis - Chitiniphilus purpureus
KEGG pathway chic00770
Organism: Chitiniphilus purpureus (Prokaryotes > Bacteria > Betaproteobacteria > Chitiniphilus)
Genes are placed on KEGG's reference pathway by orthology. The organism may not use every step.
Only part of this genome's gene assignments is listed here.
Class: Metabolism > Metabolism of cofactors and vitamins

Coenzyme A biosynthesis, pantothenate => CoA (module M00120, complete in this genome):
(1) Pantothenate => D-4'-Phosphopantothenate. Reaction R03018.
(2) D-4'-Phosphopantothenate => (R)-4'-Phosphopantothenoyl-L-cysteine. CTP + D-4'-Phosphopantothenate + L-Cysteine <=> CMP + Diphosphate + (R)-4'-Phosphopantothenoyl-L-cysteine (R04231, EC 6.3.2.5). Catalysed by phosphopantothenoylcysteine decarboxylase / phosphopantothenate---cysteine ligase: coaBC (N8I74_11985).
(3) (R)-4'-Phosphopantothenoyl-L-cysteine => Pantetheine 4'-phosphate. (R)-4'-Phosphopantothenoyl-L-cysteine <=> Pantetheine 4'-phosphate + CO2 (R03269, EC 4.1.1.36). Catalysed by phosphopantothenoylcysteine decarboxylase / phosphopantothenate---cysteine ligase: coaBC.
(4) Pantetheine 4'-phosphate <=> Dephospho-CoA. ATP + Pantetheine 4'-phosphate <=> Diphosphate + Dephospho-CoA (R03035, EC 2.7.7.3). Catalysed by pantetheine-phosphate adenylyltransferase: coaD (N8I74_04455).
(5) Dephospho-CoA => CoA. ATP + Dephospho-CoA <=> ADP + CoA (R00130, EC 2.7.1.24). Catalysed by dephospho-CoA kinase: coaE (N8I74_06100).

Pantothenate biosynthesis, valine/L-aspartate => pantothenate (module M00119, partly present):
(1) L-Valine <=> 3-Methyl-2-oxobutanoic acid. L-Valine + 2-Oxoglutarate <=> 3-Methyl-2-oxobutanoic acid + L-Glutamate (R01214, EC 2.6.1.42). Catalysed by branched-chain amino acid aminotransferase: N8I74_09560, N8I74_12480.
(2) 3-Methyl-2-oxobutanoic acid => 2-Dehydropantoate. 5,10-Methylenetetrahydrofolate + 3-Methyl-2-oxobutanoic acid + H2O <=> Tetrahydrofolate + 2-Dehydropantoate (R01226, EC 2.1.2.11). Catalysed by 3-methyl-2-oxobutanoate hydroxymethyltransferase: panB (N8I74_19175).
(3) 2-Dehydropantoate <=> (R)-Pantoate. Reaction R02472.
(4) New starting compound: L-Aspartate => beta-Alanine. Reaction R00489.
(5) (R)-Pantoate + beta-Alanine => Pantothenate. ATP + (R)-Pantoate + beta-Alanine <=> AMP + Diphosphate + Pantothenate (R02473, EC 6.3.2.1). Catalysed by pantoate--beta-alanine ligase: panC (N8I74_19165).

Further reactions:
Pyruvate => (S)-2-Acetolactate. (S)-2-Acetolactate + CO2 <=> 2 Pyruvate (R00226, EC 2.2.1.6). Catalysed by acetolactate synthase I/II/III large subunit: ilvB (N8I74_03645); acetolactate synthase I/III small subunit: ilvN (N8I74_03640).
(S)-2-Acetolactate => (R)-2,3-Dihydroxy-3-methylbutanoate. (R)-2,3-Dihydroxy-3-methylbutanoate + NADP+ <=> (S)-2-Acetolactate + NADPH + H+ (R04439, EC 1.1.1.86). Catalysed by ketol-acid reductoisomerase: ilvC (N8I74_03635).
(R)-2,3-Dihydroxy-3-methylbutanoate => 3-Methyl-2-oxobutanoic acid. (R)-2,3-Dihydroxy-3-methylbutanoate <=> 3-Methyl-2-oxobutanoic acid + H2O (R04441, EC 4.2.1.9). Catalysed by dihydroxy-acid dehydratase: ilvD (N8I74_05070).

Modules complete in this genome:
Valine/isoleucine biosynthesis, pyruvate => valine / 2-oxobutanoate => isoleucine (M00019)
Coenzyme A biosynthesis, pantothenate => CoA (M00120)
